Organism: Homo sapiens
Evidence: text mining, prediction, high-throughput screens or automatic expansion of pathway diagrams; not curated as such by hand

Text-mined or predicted regulation:
- Transcription factors without a cited paper, each regulates transcription of [this gene product]: CEBPA, EGR1, FOS, SOX2, STAT1 [PAZAR, DoRothEA confidence D]

Target: MAGEA5P
Identifier: P43359
Protein name: Putative melanoma-associated antigen 5P